Nitrogen metabolism - Sorangium sp. So ce836
KEGG pathway sorg00910
Organism: Sorangium sp. So ce836 (Prokaryotes > Bacteria > Myxococcota > Sorangium)
The steps and any description are KEGG's general ones. This genome's genes are matched to them by orthology.
Only part of this genome's gene assignments is listed here.
Class: Metabolism > Energy metabolism

Assimilatory nitrate reduction, nitrate => ammonia (module M00531, complete in this genome)
Step 1: Nitrate => Nitrite. Reaction R00791 or R00794 or R00796 or R00798.
Step 2: Nitrite => Ammonia. Ammonia + 3 NAD+ + 2 H2O <=> Nitrite + 3 NADH + 3 H+ (R00787, EC 1.7.1.4). Catalysed by nitrite reductase [NAD(P)H] large subunit: nasD_1 (NQZ70_04403), nasD_2 (NQZ70_07133). Alternatively: Ammonia + 3 NADP+ + 2 H2O <=> Nitrite + 3 NADPH + 3 H+ (R00789, EC 1.7.1.4). Catalysed by nitrite reductase [NAD(P)H] large subunit: nasD_1, nasD_2.

Further reactions
- Nitrite => Ammonia. Ammonia + 2 H2O + 6 Ferricytochrome c <=> Nitrite + 6 Ferrocytochrome c + 6 H+ (R05712, EC 1.7.2.2). Catalysed by nitrite reductase (cytochrome c-552): nrfA (NQZ70_01944).
- Ammonia => L-Glutamine. ATP + L-Glutamate + Ammonia <=> ADP + Orthophosphate + L-Glutamine (R00253, EC 6.3.1.2). Catalysed by glutamine synthetase: ipuC (NQZ70_04957), glnA (NQZ70_08561).
- L-Glutamine => L-Glutamate. 2 L-Glutamate + 2 Oxidized ferredoxin <=> L-Glutamine + 2-Oxoglutarate + 2 Reduced ferredoxin + 2 H+ (R00021, EC 1.4.7.1). Catalysed by glutamate synthase (ferredoxin): gltB (NQZ70_06502).
- L-Glutamate <=> Ammonia. L-Glutamate + NAD+ + H2O <=> 2-Oxoglutarate + Ammonia + NADH + H+ (R00243, EC 1.4.1.3). Catalysed by glutamate dehydrogenase (NAD(P)+): gdhA (NQZ70_07675).
- L-Glutamate <=> Ammonia. L-Glutamate + NADP+ + H2O <=> 2-Oxoglutarate + Ammonia + NADPH + H+ (R00248, EC 1.4.1.13, 1.4.1.3, 1.4.1.4). Catalysed by glutamate dehydrogenase (NAD(P)+): gdhA; glutamate dehydrogenase (NADP+): gdh (NQZ70_06142); glutamate synthase (NADPH) small chain: gltD_1 (NQZ70_06503).
- L-Glutamine => L-Glutamate. 2 L-Glutamate + NADP+ <=> L-Glutamine + 2-Oxoglutarate + NADPH + H+ (R00114, EC 1.4.1.13). Catalysed by glutamate synthase (NADPH) small chain: gltD_1.
- HCO3- + Cyanate => Carbamate. Cyanate + H+ + HCO3- <=> CO2 + Carbamate (R03546, EC 4.2.1.104). Catalysed by cyanate lyase: cynS (NQZ70_01929).
- 2-Nitropropane => Nitrite. Ethylnitronate + Oxygen + Reduced FMN <=> Acetaldehyde + Nitrite + FMN + H2O (R00025, EC 1.13.12.16). Catalysed by nitronate monooxygenase: nmoA (NQZ70_05059).
- Nitrile => Ammonia. Nitrile + 2 H2O <=> Carboxylate + Ammonia (R00540, EC 3.5.5.1). Catalysed by nitrilase: nitA (NQZ70_10387).

Other genes on the map
- narK (NQZ70_04685): MFS transporter, NNP family, nitrate/nitrite transporter [K02575]
- nrtA (NQZ70_05068): nitrate/nitrite transport system substrate-binding protein [K15576]
- cmpB_2 (NQZ70_05067): nitrate/nitrite transport system permease protein [K15577]
- cmpD_2 (NQZ70_05065): nitrate/nitrite transport system ATP-binding protein [K15578; EC 7.3.2.4]
- cmpD_3 (NQZ70_05066): nitrate/nitrite transport system ATP-binding protein [K15578; EC 7.3.2.4]

Modules complete in this genome
- Assimilatory nitrate reduction, nitrate => ammonia (M00531)
